Pathway: Selenocompound metabolism - Prevotella multiformis
KEGG pathway pmuf00450
Organism: Prevotella multiformis (Prokaryotes > Bacteria > Bacteroidota > Prevotella)
The steps and any description are KEGG's general ones. This genome's genes are matched to them by orthology.
Only part of this genome's gene assignments is listed here.
Class: Metabolism > Metabolism of other amino acids

Reactions:
L-Selenocysteine => L-Alanine + Hydrogen selenide. L-Selenocysteine + Reduced acceptor <=> Hydrogen selenide + L-Alanine + Acceptor (R03599, EC 4.4.1.16). Catalysed by cysteine desulfurase / selenocysteine lyase: J4864_04435.
L-Selenomethionine => Selenomethionyl-tRNA(Met). ATP + L-Selenomethionine + tRNA(Met) <=> AMP + Diphosphate + Selenomethionyl-tRNA(Met) (R04773, EC 6.1.1.10). Catalysed by methionyl-tRNA synthetase: metG (J4864_06335).
Selenite => Hydrogen selenide. Hydrogen selenide + 3 NADP+ + 3 H2O <=> Selenite + 3 NADPH + 5 H+ (R03596, EC 1.8.1.9). Catalysed by thioredoxin reductase (NADPH): trxB (J4864_10605).
Methylselenic acid => Methaneselenol. 2 NADPH + 2 H+ + Methylselenic acid <=> 2 NADP+ + 2 H2O + Methaneselenol (R09372, EC 1.8.1.9). Catalysed by thioredoxin reductase (NADPH): trxB.
